Alpha-ribazole biosynthesis in Vibrio eleionomae

Class: Nucleoside biosynthesis. Proteins placed by automatic annotation (unreviewed entries).

Sub-pathway: alpha-ribazole from 5,6-dimethylbenzimidazole
Step 1 of 2: nicotinate-nucleotide--dimethylbenzimidazole phosphoribosyltransferase (EC 2.4.2.21). Genes: cobT (F9817_09160, A0A7X4LKC0), cobT (F9817_12870, A0A7X4LLN9)
  5,6-dimethylbenzimidazole + nicotinate beta-D-ribonucleotide = alpha-ribazole 5'-phosphate + nicotinate + H(+) [RHEA:11196]
